D-glucarate degradation in Leucothrix arctica

Class: Carbohydrate acid metabolism. Proteins placed by automatic annotation (unreviewed entries).

Sub-pathway: 2,5-dioxopentanoate from D-glucarate
Step 2 of 2: 5-dehydro-4-deoxyglucarate dehydratase (EC 4.2.1.41). Genes: kdgD (DKT75_00475, A0A317CMX6)
  5-dehydro-4-deoxy-D-glucarate + H(+) = 2,5-dioxopentanoate + CO2 + H2O [RHEA:24608]
